N-acetylmuramate degradation in Acholeplasma brassicae

Class: Amino-sugar metabolism. Proteins placed by automatic annotation (unreviewed entries).

Member: N-acetylmuramic acid 6-phosphate etherase (EC 4.2.1.126). Genes: glmS (BN85303980, U4KSR9)
  N-acetyl-D-muramate 6-phosphate + H2O = N-acetyl-D-glucosamine 6-phosphate + (R)-lactate [RHEA:26410]
